Lactobacillus delbrueckii subsp. bulgaricus MN-BM-F01
=====================================================

Carbohydrate-active enzymes of this genome, by CAZy family (locus or protein name [GenBank protein]).
Taxonomy ID: 1585
Lineage: cellular organisms; Bacteria; Bacillati; Bacillota; Bacilli; Lactobacillales; Lactobacillaceae; Lactobacillus; Lactobacillus delbrueckii
Glycoside Hydrolases (GH) in 22 proteins; GlycosylTransferases (GT) in 31 proteins; Carbohydrate Esterases (CE) in 1 proteins; Carbohydrate-Binding Modules (CBM) in 3 proteins

GH1 (4): AT236_01209 (fragment) [ALT47597.1]; AT236_00274 (fragment) [ALT46699.1]; AT236_01210 (fragment) [ALT47598.1]; AT236_00052 (fragment) [ALT46479.1]
GH2 (1): AT236_01177 [ALT47565.1]
GH4 (1): AT236_01773 (fragment) [ALT48130.1]
GH13 (8): AT236_00183 (fragment) [ALT46609.1]; AT236_01735 (fragment) [ALT48095.1]; AT236_00063 (fragment) [ALT46490.1]; AT236_01724 (fragment) [ALT48085.1]; AT236_01734 (fragment) [ALT48094.1]; AT236_01736 (fragment) [ALT48096.1]; AT236_01723 (fragment) [ALT48084.1]; AT236_00182 (fragment) [ALT46608.1]
GH25 (2): AT236_00031 [ALT46461.1]; AT236_00505 [ALT46922.1]
GH31+CBM32 (1): AT236_00186 [ALT46612.1]
GH32 (2): AT236_01719 (fragment) [ALT48080.1]; AT236_01718 (fragment) [ALT48079.1]
GH73 (2): AT236_00215 [ALT46641.1]; AT236_00433 [ALT46850.1]
GHnc (1): AT236_00938 [ALT47326.1]
GT1 (2): AT236_01944 (fragment) [ALT48270.1]; AT236_01943 (fragment) [ALT48269.1]
GT2 (4): AT236_00067 [ALT46494.1]; AT236_01894 [ALT48220.1]; AT236_00170 [ALT46596.1]; AT236_01620 [ALT47995.1]
GT4 (6): AT236_01893 [ALT48219.1]; AT236_01784 [ALT48141.1]; AT236_01938 [ALT48264.1]; AT236_01930 [ALT48256.1]; AT236_00424 [ALT46842.1]; AT236_01783 [ALT48140.1]
GT8 (4): AT236_00122 (fragment) [ALT46549.1]; AT236_00124 [ALT46551.1]; AT236_01679 [ALT48046.1]; AT236_00123 (fragment) [ALT46550.1]
GT14 (3): AT236_01931 (fragment) [ALT48257.1]; AT236_01898 (fragment) [ALT48224.1]; AT236_01899 (fragment) [ALT48225.1]
GT26 (1): AT236_00423 [ALT46841.1]
GT28 (1): AT236_00722 [ALT47135.1]
GT32 (1): AT236_00425 [ALT46843.1]
GT51 (2): AT236_01498 [ALT47884.1]; AT236_00980 [ALT47368.1]
GT111 (2): AT236_01896 [ALT48222.1]; AT236_01941 [ALT48267.1]
GT113 (1): AT236_01892 [ALT48218.1]
GT119 (2): AT236_00745 [ALT47158.1]; AT236_00695 [ALT47108.1]
GT125 (1): AT236_01940 [ALT48266.1]
GT127 (1): AT236_01888 [ALT48214.1]
CE9 (1): AT236_00187 [ALT46613.1]
CBM50 (1): AT236_00830 [ALT47238.1]
CBM50+CBM50 (1): AT236_00157 [ALT46583.1]